C5-Branched dibasic acid metabolism - Methanoplanus endosymbiosus
KEGG pathway mend00660
Organism: Methanoplanus endosymbiosus (Prokaryotes > Archaea > Methanobacteriota > Methanoplanus)
Derived from the reference map by orthology, which does not show that the pathway is active here.
Class: Metabolism > Carbohydrate metabolism

Isoleucine biosynthesis, pyruvate => 2-oxobutanoate (module M00535, complete in this genome):
(1) Pyruvate => (R)-2-Methylmalate. Acetyl-CoA + Pyruvate + H2O <=> (R)-2-Methylmalate + CoA (R07399, EC 2.3.3.21). Catalysed by (R)-citramalate synthase: L6E24_06980.
(2) (R)-2-Methylmalate <=> 2-Methylmaleate. (R)-2-Methylmalate <=> 2-Methylmaleate + H2O (R03896, EC 4.2.1.35). Catalysed by 3-isopropylmalate/(R)-2-methylmalate dehydratase large subunit: L6E24_06995; 3-isopropylmalate/(R)-2-methylmalate dehydratase small subunit: L6E24_07000, L6E24_09220.
(3) 2-Methylmaleate <=> D-erythro-3-Methylmalate. 2-Methylmaleate + H2O <=> D-erythro-3-Methylmalate (R03898, EC 4.2.1.35). Catalysed by 3-isopropylmalate/(R)-2-methylmalate dehydratase large subunit: L6E24_06995; 3-isopropylmalate/(R)-2-methylmalate dehydratase small subunit: L6E24_07000, L6E24_09220.
(4) D-erythro-3-Methylmalate <=> 2-Oxobutanoate. 2-Oxobutanoate + CO2 + NADH + H+ <=> D-erythro-3-Methylmalate + NAD+ (R00994, EC 1.1.1.85). Catalysed by 3-isopropylmalate dehydrogenase: L6E24_07005.

Further reactions:
* Pyruvate => (S)-2-Acetolactate. (S)-2-Acetolactate + CO2 <=> 2 Pyruvate (R00226, EC 2.2.1.6). Catalysed by acetolactate synthase I/II/III large subunit: ilvB (L6E24_06985); acetolactate synthase I/III small subunit: ilvN (L6E24_06990).
* Itaconate <=> Itaconyl-CoA. ATP + Itaconate + CoA <=> ADP + Orthophosphate + Itaconyl-CoA (R02404, EC 6.2.1.5). Catalysed by succinyl-CoA synthetase alpha subunit: sucD (L6E24_10410); succinyl-CoA synthetase beta subunit: sucC (L6E24_10415).

Modules complete in this genome:
* Isoleucine biosynthesis, pyruvate => 2-oxobutanoate (M00535)
